One subsystem of Lactobacillus aviarius subsp. araffinosus DSM 20653 (Tjmoutinho/Lactobacillus), a genome-scale metabolic model of Ligilactobacillus araffinosus DSM 20653: 3 reactions and 1 gene.
The model file names no subsystems; reactions are grouped by the subsystem or pathway that their identifiers have in BiGG, VMH, KEGG or MetaCyc, so a group may be only a fragment of its pathway.

1. Palmitoyl-CoA:retinol O-acyltransferase, EC 2.3.1.76
   Palmitoyl-CoA + Retinol ⇌ CoA + Retinol palmitate  (cytosol)
   Genes: 1423820_._4_._peg_._508

2. Acyl-CoA:retinol O-acyltransferase, EC 2.3.1.76
   Retinol + Acyl-CoA ⇌ CoA + H+ + Retinyl ester  (cytosol)
   Genes: 1423820_._4_._peg_._508

3. Palmitoyl-CoA:retinol O-acyltransferase, EC 2.3.1.76
   Palmitoyl-CoA + 11-cis-Retinol ⇌ CoA + 11-cis-Retinyl palmitate  (cytosol)
   Genes: 1423820_._4_._peg_._508

Subsystem: Retinol metabolism